Organism: Lophiostoma macrostomum CBS 122681. Proteins placed by automatic annotation (unreviewed entries).

Sub-pathway: (S)-lactate from pyruvate
Step 1 of 1: L-lactate dehydrogenase (EC 1.1.1.27). Genes: K491DRAFT_702909 (A0A6A6TH79)
  (S)-lactate + NAD(+) = pyruvate + NADH + H(+) [RHEA:23444]

Pathway: pyruvate fermentation to lactate (fermentation) in Lophiostoma macrostomum CBS 122681.
